Organism: Hazenella coriacea. Proteins placed by automatic annotation (unreviewed entries).

Sub-pathway: adenosylcobalamin from cob(II)yrinate a,c-diamide
Step 2 of 7: corrinoid adenosyltransferase (EC 2.5.1.17). Genes: EDD58_102505 (A0A4R3L7J5)
  2 cob(II)alamin + reduced [electron-transfer flavoprotein] + 2 ATP = 2 adenosylcob(III)alamin + 2 triphosphate + oxidized [electron-transfer flavoprotein] + 3 H(+) [RHEA:28671]
  2 cob(II)yrinate a,c diamide + reduced [electron-transfer flavoprotein] + 2 ATP = 2 adenosylcob(III)yrinate a,c-diamide + 2 triphosphate + oxidized [electron-transfer flavoprotein] + 3 H(+) [RHEA:11528]

Pathway: adenosylcobalamin biosynthesis (cofactor biosynthesis) in Hazenella coriacea.
